S-adenosylmethioninamine biosynthesis in Pseudomonas taeanensis MS-3

Class: Amine and polyamine biosynthesis. Proteins placed by automatic annotation (unreviewed entries).

Sub-pathway: S-adenosylmethioninamine from S-adenosyl-L-methionine
Step 1 of 1: adenosylmethionine decarboxylase (EC 4.1.1.50). Genes: speD (TMS3_0100075, A0A0A1YN59)
  S-adenosyl-L-methionine + H(+) = S-adenosyl 3-(methylsulfanyl)propylamine + CO2 [RHEA:15981]
